Organism: Acer truncatum
Source: MapMan bin assignment (PLAZA 5.0)

Genes assigned to this bin (2):
- Atru.chr6.1377
- Atru.chr3.1140

MapMan bin: Protein homeostasis > ubiquitin-proteasome system > N-degron pathways > Pro/N-degron pathway > GID ubiquitination complex > ubiquitin ligase component GID2
Identifier: 19.2.1.3.1.2
Parent bin: Protein homeostasis > ubiquitin-proteasome system > N-degron pathways > Pro/N-degron pathway > GID ubiquitination complex
